A KEGG organism pathway
Organism: Capsella rubella (pink shepherd's-purse) (Eukaryotes > Plants > Eudicots > Mustard family)
Genes are placed on KEGG's reference pathway by orthology. The organism may not use every step.

Reaction sequence 1:
Step 1: Phosphoenolpyruvate + D-Erythrose 4-phosphate => 2-Dehydro-3-deoxy-D-arabino-heptonate 7-phosphate. Phosphoenolpyruvate + D-Erythrose 4-phosphate + H2O <=> 2-Dehydro-3-deoxy-D-arabino-heptonate 7-phosphate + Orthophosphate (R01826, EC 2.5.1.54). Catalysed by 3-deoxy-7-phosphoheptulonate synthase: 17877595, 17877695, 17897494.
Step 2: 2-Dehydro-3-deoxy-D-arabino-heptonate 7-phosphate => 3-Dehydroquinate. 2-Dehydro-3-deoxy-D-arabino-heptonate 7-phosphate <=> 3-Dehydroquinate + Orthophosphate (R03083, EC 4.2.3.4). Catalysed by 3-dehydroquinate synthase: 17877322.
Step 3: 3-Dehydroquinate <=> 3-Dehydroshikimate. 3-Dehydroquinate <=> 3-Dehydroshikimate + H2O (R03084, EC 4.2.1.10). Catalysed by 3-dehydroquinate dehydratase / shikimate dehydrogenase: 17892883, 17893009.
Step 4: 3-Dehydroshikimate <=> Shikimate. Shikimate + NADP+ <=> 3-Dehydroshikimate + NADPH + H+ (R02413, EC 1.1.1.25). Catalysed by 3-dehydroquinate dehydratase / shikimate dehydrogenase: 17892883, 17893009.
Step 5: Shikimate => Shikimate 3-phosphate. ATP + Shikimate <=> ADP + Shikimate 3-phosphate (R02412, EC 2.7.1.71). Catalysed by shikimate kinase: 111831246, 17880559.
Step 6: Shikimate 3-phosphate <=> 5-O-(1-Carboxyvinyl)-3-phosphoshikimate. Phosphoenolpyruvate + Shikimate 3-phosphate <=> Orthophosphate + 5-O-(1-Carboxyvinyl)-3-phosphoshikimate (R03460, EC 2.5.1.19). Catalysed by 3-phosphoshikimate 1-carboxyvinyltransferase: 17887627.
Step 7: 5-O-(1-Carboxyvinyl)-3-phosphoshikimate => Chorismate. 5-O-(1-Carboxyvinyl)-3-phosphoshikimate <=> Chorismate + Orthophosphate (R01714, EC 4.2.3.5). Catalysed by chorismate synthase: 17897674.

Reaction sequence 2:
Step 1: Chorismate => Anthranilate. Chorismate + Ammonia <=> Anthranilate + Pyruvate + H2O (R00985, EC 4.1.3.27). Catalysed by anthranilate synthase component I: 17881865, 17883962, 17886196; anthranilate synthase component II: 17897600. Alternatively: Chorismate + L-Glutamine <=> Anthranilate + Pyruvate + L-Glutamate (R00986, EC 4.1.3.27). Catalysed by anthranilate synthase component I: 17881865, 17883962, 17886196; anthranilate synthase component II: 17897600.
Step 2: Anthranilate <=> N-(5-Phospho-D-ribosyl)anthranilate. N-(5-Phospho-D-ribosyl)anthranilate + Diphosphate <=> Anthranilate + 5-Phospho-alpha-D-ribose 1-diphosphate (R01073, EC 2.4.2.18). Catalysed by anthranilate phosphoribosyltransferase: 17884601.
Step 3: N-(5-Phospho-D-ribosyl)anthranilate <=> 1-(2-Carboxyphenylamino)-1-deoxy-D-ribulose 5-phosphate (R03509, EC 5.3.1.24). Catalysed by phosphoribosylanthranilate isomerase: 17882011.
Step 4: 1-(2-Carboxyphenylamino)-1-deoxy-D-ribulose 5-phosphate <=> Indoleglycerol phosphate. 1-(2-Carboxyphenylamino)-1-deoxy-D-ribulose 5-phosphate <=> Indoleglycerol phosphate + CO2 + H2O (R03508, EC 4.1.1.48). Catalysed by indole-3-glycerol phosphate synthase: 17877350, 17891581.
Step 5: Indoleglycerol phosphate <=> L-Tryptophan. L-Serine + Indoleglycerol phosphate <=> L-Tryptophan + D-Glyceraldehyde 3-phosphate + H2O (R02722, EC 4.2.1.20). Catalysed by tryptophan synthase alpha chain: 17884150, 17884716; tryptophan synthase beta chain: 17877315, 17880232, 17900524; tryptophan synthase beta chain: 17878032.

Reaction sequence 3:
Step 1: Chorismate <=> Prephenate (R01715, EC 5.4.99.5). Catalysed by chorismate mutase: 17883007, 17884920, 17894854.
Step 2: Prephenate => L-Arogenate. Oxaloacetate + L-Arogenate <=> L-Aspartate + Prephenate (R01731, EC 2.6.1.78). Catalysed by bifunctional aspartate aminotransferase and glutamate/aspartate-prephenate aminotransferase: 17887943. Alternatively: L-Arogenate + 2-Oxoglutarate <=> Prephenate + L-Glutamate (R07276, EC 2.6.1.79). Catalysed by bifunctional aspartate aminotransferase and glutamate/aspartate-prephenate aminotransferase: 17887943.
Step 3: L-Arogenate => L-Phenylalanine. L-Arogenate <=> L-Phenylalanine + H2O + CO2 (R00691, EC 4.2.1.51, 4.2.1.91). Catalysed by arogenate/prephenate dehydratase: 17874516, 17881424, 17886053, 17887916, 17893858, 17897636, 17898053.

Reaction sequence 4:
Step 1: Chorismate <=> Prephenate. Reaction R01715 (17883007, 17884920, 17894854), as in step 1 of reaction sequence 3.
Step 2: Prephenate => Phenylpyruvate. Prephenate <=> Phenylpyruvate + H2O + CO2 (R01373, EC 4.2.1.51, 4.2.1.91). Catalysed by arogenate/prephenate dehydratase: 17874516, 17881424, 17886053, 17887916, 17893858, 17897636, 17898053.
Step 3: Phenylpyruvate <=> L-Phenylalanine. L-Phenylalanine + 2-Oxoglutarate <=> Phenylpyruvate + L-Glutamate (R00694, EC 2.6.1.1, 2.6.1.5, 2.6.1.9). Catalysed by aspartate aminotransferase, chloroplastic: 17878587; tyrosine aminotransferase: 17875917, 17877612, 17879828, 17880212, 17880420, 17880995; histidinol-phosphate aminotransferase: 17896392; aspartate aminotransferase, cytoplasmic: 17881156, 17882445, 17896323; aspartate aminotransferase, mitochondrial: 17888564; bifunctional aspartate aminotransferase and glutamate/aspartate-prephenate aminotransferase: 17887943.

Further reactions:
- 3-(4-Hydroxyphenyl)pyruvate <=> L-Tyrosine. L-Tyrosine + 2-Oxoglutarate <=> 3-(4-Hydroxyphenyl)pyruvate + L-Glutamate (R00734, EC 2.6.1.1, 2.6.1.5, 2.6.1.9). Catalysed by aspartate aminotransferase, chloroplastic: 17878587; tyrosine aminotransferase: 17875917, 17877612, 17879828, 17880212, 17880420, 17880995; histidinol-phosphate aminotransferase: 17896392; aspartate aminotransferase, cytoplasmic: 17881156, 17882445, 17896323; aspartate aminotransferase, mitochondrial: 17888564; bifunctional aspartate aminotransferase and glutamate/aspartate-prephenate aminotransferase: 17887943.
- L-Arogenate => L-Tyrosine. L-Arogenate + NADP+ <=> L-Tyrosine + CO2 + NADPH + H+ (R00733, EC 1.3.1.78). Catalysed by arogenate dehydrogenase (NADP+), plant: 111832551, 17878621.
- Indoleglycerol phosphate <=> Indole. Indoleglycerol phosphate <=> Indole + D-Glyceraldehyde 3-phosphate (R02340, EC 4.2.1.20). Catalysed by tryptophan synthase alpha chain: 17884150, 17884716; tryptophan synthase beta chain: 17877315, 17880232, 17900524; tryptophan synthase beta chain: 17878032.
- Indole => L-Tryptophan. L-Serine + Indole <=> L-Tryptophan + H2O (R00674, EC 4.2.1.20). Catalysed by tryptophan synthase alpha chain: 17884150, 17884716; tryptophan synthase beta chain: 17877315, 17880232, 17900524; tryptophan synthase beta chain: 17878032.

Name of this pathway: Phenylalanine, tyrosine and tryptophan biosynthesis - Capsella rubella (pink shepherd's-purse)
KEGG pathway crb00400
Class: Metabolism > Amino acid metabolism

Modules complete in this genome:
- Shikimate pathway, phosphoenolpyruvate + erythrose-4P => chorismate (M00022)
- Tryptophan biosynthesis, chorismate => tryptophan (M00023)
- Tyrosine biosynthesis, chorismate => arogenate => tyrosine (M00040)
- Phenylalanine biosynthesis, chorismate => arogenate => phenylalanine (M00910)
